Organism: Terrabacter aerolatus. Proteins placed by automatic annotation (unreviewed entries).

Sub-pathway: FAD from FMN
Step 1 of 1: FAD synthase (EC 2.7.7.2); riboflavin kinase (EC 2.7.1.26). Genes: TAE01_25390 (A0A512D2N5)
  FMN + ATP + H(+) = FAD + diphosphate [RHEA:17237]
  riboflavin + ATP = FMN + ADP + H(+) [RHEA:14357]

Pathway: FAD biosynthesis (cofactor biosynthesis) in Terrabacter aerolatus.
